Organism: Sporothrix schenckii ATCC 58251. Proteins placed by automatic annotation (unreviewed entries).

Member: phosphatidylethanolamine N-methyltransferase (EC 2.1.1.17). Genes: HMPREF1624_05962 (U7PS59)
  a 1,2-diacyl-sn-glycero-3-phosphoethanolamine + S-adenosyl-L-methionine = a 1,2-diacyl-sn-glycero-3-phospho-N-methylethanolamine + S-adenosyl-L-homocysteine + H(+) [RHEA:11164]
Member: phosphatidyl-N-methylethanolamine N-methyltransferase (EC 2.1.1.71). Genes: HMPREF1624_02346 (U7Q1P7)
  a 1,2-diacyl-sn-glycero-3-phospho-N-methylethanolamine + S-adenosyl-L-methionine = a 1,2-diacyl-sn-glycero-3-phospho-N,N-dimethylethanolamine + S-adenosyl-L-homocysteine + H(+) [RHEA:32735]
  a 1,2-diacyl-sn-glycero-3-phospho-N,N-dimethylethanolamine + S-adenosyl-L-methionine = a 1,2-diacyl-sn-glycero-3-phosphocholine + S-adenosyl-L-homocysteine + H(+) [RHEA:32739]

Pathway: phosphatidylcholine biosynthesis (phospholipid metabolism) in Sporothrix schenckii ATCC 58251.
